Coenzyme A biosynthesis in Flaviaestuariibacter flavus

Class: Cofactor biosynthesis. Proteins placed by automatic annotation (unreviewed entries).

Sub-pathway: CoA from (R)-pantothenate
Step 1 of 5: pantothenate kinase (EC 2.7.1.33). Genes: coaX (EPD60_06770, A0A4R1BI96)
  (R)-pantothenate + ATP = (R)-4'-phosphopantothenate + ADP + H(+) [RHEA:16373]
Step 3 of 5: phosphopantothenoylcysteine decarboxylase (EC 4.1.1.36); phosphopantothenate--cysteine ligase (CTP) (EC 6.3.2.5). Genes: coaBC (EPD60_06035, A0A4R1BK07)
  N-[(R)-4-phosphopantothenoyl]-L-cysteine + H(+) = (R)-4'-phosphopantetheine + CO2 [RHEA:16793]
  (R)-4'-phosphopantothenate + L-cysteine + CTP = N-[(R)-4-phosphopantothenoyl]-L-cysteine + CMP + diphosphate + H(+) [RHEA:19397]
Step 4 of 5: pantetheine-phosphate adenylyltransferase (EC 2.7.7.3). Genes: coaD (EPD60_00855, A0A4R1BP21)
  (R)-4'-phosphopantetheine + ATP + H(+) = 3'-dephospho-CoA + diphosphate [RHEA:19801]
Step 5 of 5: dephospho-CoA kinase (EC 2.7.1.24). Genes: coaE (EPD60_11965, A0A4R1BA43)
  3'-dephospho-CoA + ATP = ADP + CoA + H(+) [RHEA:18245]
